# Lipid metabolism > lipid degradation > fatty acid degradation > alternative beta-oxidation > monofunctional enoyl-CoA hydratase

Organism: Setaria viridis
Source: MapMan bin assignment (PLAZA 5.0)

Genes assigned to this bin (1):
- LOC117844851 (enoyl-CoA hydratase 2, peroxisomal)

Identifier: 5.7.3.3.1
Parent bin: Lipid metabolism > lipid degradation > fatty acid degradation > alternative beta-oxidation
